Organism: Geoglobus ahangari. Proteins placed by automatic annotation (unreviewed entries).

Sub-pathway: 2-hydroxy-3-oxobutyl phosphate from D-ribulose 5-phosphate
Step 1 of 1: 3,4-dihydroxy-2-butanone-4-phosphate synthase (EC 4.1.99.12). Genes: GAH_00798 (A0A0F7IEC1)
  D-ribulose 5-phosphate = (2S)-2-hydroxy-3-oxobutyl phosphate + formate + H(+) [RHEA:18457]

Sub-pathway: 5-amino-6-(D-ribitylamino)uracil from GTP
Step 1 of 4: GTP cyclohydrolase II (EC 3.5.4.25). Genes: ribA (GAH_00475, A0A0F7DC40)
  GTP + 4 H2O = 2,5-diamino-6-hydroxy-4-(5-phosphoribosylamino)-pyrimidine + formate + 2 phosphate + 3 H(+) [RHEA:23704]

Sub-pathway: riboflavin from 2-hydroxy-3-oxobutyl phosphate and 5-amino-6-(D-ribitylamino)uracil
Step 1 of 2: 6,7-dimethyl-8-ribityllumazine synthase (EC 2.5.1.78). Genes: ribH (GAH_01029, A0A0F7IFJ6)
  (2S)-2-hydroxy-3-oxobutyl phosphate + 5-amino-6-(D-ribitylamino)uracil = 6,7-dimethyl-8-(1-D-ribityl)lumazine + phosphate + 2 H2O + H(+) [RHEA:26152]
Step 2 of 2: riboflavin synthase (EC 2.5.1.9). Genes: GAH_01974 (A0A0F7IDR3)
  2 6,7-dimethyl-8-(1-D-ribityl)lumazine + H(+) = 5-amino-6-(D-ribitylamino)uracil + riboflavin [RHEA:20772]

Not placed at a step:
Member: 2,5-diamino-6-(ribosylamino)-4(3H)-pyrimidinone 5'-phosphate reductase (EC 1.1.1.302). Genes: GAH_01541 (A0A0F7DBI9)
  2,5-diamino-6-(1-D-ribitylamino)pyrimidin-4(3H)-one 5'-phosphate + NADP(+) = 2,5-diamino-6-(1-D-ribosylamino)pyrimidin-4(3H)-one 5'-phosphate + NADPH + H(+) [RHEA:27278]
  2,5-diamino-6-(1-D-ribitylamino)pyrimidin-4(3H)-one 5'-phosphate + NAD(+) = 2,5-diamino-6-(1-D-ribosylamino)pyrimidin-4(3H)-one 5'-phosphate + NADH + H(+) [RHEA:27274]

Pathway: riboflavin biosynthesis (cofactor biosynthesis) in Geoglobus ahangari.
